Siroheme biosynthesis in Aquimarina aggregata

Class: Porphyrin-containing compound metabolism. Proteins placed by automatic annotation (unreviewed entries).

Sub-pathway: sirohydrochlorin from precorrin-2
Step 1 of 1: precorrin-2 dehydrogenase (EC 1.3.1.76). Genes: AWE51_11140 (A0A162YFN6)
  precorrin-2 + NAD(+) = sirohydrochlorin + NADH + 2 H(+) [RHEA:15613]
